A KEGG organism pathway
Organism: Palaeococcus pacificus (Prokaryotes > Archaea > Methanobacteriota > Palaeococcus)
Derived from the reference map by orthology, which does not show that the pathway is active here.

## Reactions
  2-Methyl-6-phytylquinol => 2,3-Dimethyl-5-phytylquinol. 2-Methyl-6-phytylquinol + S-Adenosyl-L-methionine <=> 2,3-Dimethyl-5-phytylquinol + S-Adenosyl-L-homocysteine (R07501, EC 2.1.1.295). Catalysed by MPBQ/MSBQ methyltransferase: PAP_07330, PAP_07335.
  6-Geranylgeranyl-2-methylbenzene-1,4-diol => 6-Geranylgeranyl-2,3-dimethylbenzene-1,4-diol. S-Adenosyl-L-methionine + 6-Geranylgeranyl-2-methylbenzene-1,4-diol <=> S-Adenosyl-L-homocysteine + 6-Geranylgeranyl-2,3-dimethylbenzene-1,4-diol (R10710, EC 2.1.1.295). Catalysed by MPBQ/MSBQ methyltransferase: PAP_07330, PAP_07335.
  4-Hydroxy-3-polyprenylbenzoate => 2-Polyprenylphenol. 2-Polyprenylphenol + CO2 <=> 4-Hydroxy-3-polyprenylbenzoate (R04985, EC 4.1.1.98). Catalysed by flavin prenyltransferase: PAP_06760.
  2-Methyl-6-solanyl-1,4-benzoquinol => Plastoquinol-9. S-Adenosyl-L-methionine + 2-Methyl-6-solanyl-1,4-benzoquinol <=> S-Adenosyl-L-homocysteine + Plastoquinol-9 (R10709, EC 2.1.1.295). Catalysed by MPBQ/MSBQ methyltransferase: PAP_07330, PAP_07335.

This pathway is Ubiquinone and other terpenoid-quinone biosynthesis - Palaeococcus pacificus.
KEGG pathway ppac00130
Class: Metabolism > Metabolism of cofactors and vitamins
